One subsystem of EMBL GEMs Flavobacterium psychrophilum JIP02 86, a genome-scale metabolic model of Flavobacterium psychrophilum JIP02 86: 17 reactions and 14 genes.
The model file names no subsystems; reactions are grouped by the subsystem or pathway that their identifiers have in BiGG, VMH, KEGG or MetaCyc, so a group may be only a fragment of its pathway.

reaction | equation | compartment | EC | gene rule | PMID
Homoserine O trans acetylase | Acetyl-CoA + L-Homoserine ⇌ CoA + O Acetyl L homoserine | cytosol | 2.3.1.31 | YP_001295191.1 or YP_001295192.1 | -
O acetylhomoserine  thiol  lyase | Hydrogen sulfide + O Acetyl L homoserine → Acetate + H+ + L-Homocysteine | cytosol | 2.5.1.49 | YP_001295192.1 or YP_001295285.1 | -
Adenosylhomocysteinase | S-Adenosyl-L-homocysteine + H2O ⇌ Adenosine + L-Homocysteine | cytosol | 3.3.1.1 | YP_001295125.1 | -
Cystathionine beta synthase | L-Homocysteine + L-Serine → L-Cystathionine + H2O | cytosol | 4.2.1.22 | YP_001295787.1 or YP_001296090.1 | -
Cystathionine g lyase | L-Cystathionine + H2O → 2-Oxobutanoate + L-Cysteine + Ammonium | cytosol | 4.4.1.1 | YP_001295285.1 | -
Metb1 | L-Cysteine + O Acetyl L homoserine → Acetate + L-Cystathionine + H+ | cytosol | 2.5.1.48 | YP_001295285.1 | -
O-succinylhomoserine lyase (L-cysteine) | L-Cysteine + O-Succinyl-L-homoserine → L-Cystathionine + H+ + Succinate | cytosol | 2.5.1.48 | YP_001295192.1 or YP_001295285.1 | -
Homoserine O-succinyltransferase | L-Homoserine + Succinyl-CoA → CoA + O-Succinyl-L-homoserine | cytosol | 2.3.1.46 | - | -
O-succinylhomoserine lyase (H2S) | Hydrogen sulfide + O-Succinyl-L-homoserine → H+ + L-Homocysteine + Succinate | cytosol | 2.5.1.48 | YP_001295192.1 or YP_001295285.1 | -
O succinylhomoserine lyase  elimination   reversible | H2O + O-Succinyl-L-homoserine → 2-Oxobutanoate + H+ + Ammonium + Succinate | cytosol | 4.2.99.9 | YP_001295285.1 | -
Cytosine 5 methyltransferase | S-Adenosyl-L-methionine + Cytosine ⇌ S-Adenosyl-L-homocysteine + H+ + 5-Methylcytosine | cytosol | 2.1.1.37 | YP_001295774.1 | -
Methionine adenosyltransferase | ATP + H2O + L-Methionine → S-Adenosyl-L-methionine + Phosphate + Diphosphate | cytosol | 2.5.1.6 | YP_001295202.1 | -
Methionine g lyase | H2O + L-Methionine → 2-Oxobutanoate + Ammonium + Methanethiol | cytosol | 4.4.1.11 | YP_001296607.1 | -
Methionine oxidation (spontaneous) | Hydrogen peroxide + L-Methionine → H2O + L-Methionine Sulfoxide | cytosol | - | none (spontaneous) | -
L-methionine-S-oxide reductase | L-Methionine Sulfoxide + Reduced thioredoxin → H2O + L-Methionine + Oxidized thioredoxin | cytosol | 1.8.4.14 | YP_001295554.1 or (YP_001295194.1 and YP_001295554.1) or (YP_001295224.1 and YP_001295554.1) | -
Methionine oxidation 2 (spontaneous) | Hydrogen peroxide + L-Methionine → H2O + L-methionine-R-sulfoxide | cytosol | - | none (spontaneous) | -
L-methionine-R-sulfoxide reductase | L-methionine-R-sulfoxide + Reduced thioredoxin → H2O + L-Methionine + Oxidized thioredoxin | cytosol | 1.8.4.14 | YP_001296592.1 or (YP_001295194.1 and YP_001296593.1) or (YP_001295224.1 and YP_001296593.1) | -

Subsystem: Methionine Metabolism